L-phenylalanine degradation in Sphingomonas koreensis

Class: Amino-acid degradation. Proteins placed by automatic annotation (unreviewed entries).

Sub-pathway: acetoacetate and fumarate from L-phenylalanine
Step 1 of 6: phenylalanine 4-monooxygenase (EC 1.14.16.1). Genes: BRX40_08595 (A0A1L6J9C4)
  (6R)-L-erythro-5,6,7,8-tetrahydrobiopterin + L-phenylalanine + O2 = (4aS,6R)-4a-hydroxy-L-erythro-5,6,7,8-tetrahydrobiopterin + L-tyrosine [RHEA:20273]
Step 4 of 6: homogentisate 1,2-dioxygenase (EC 1.13.11.5). Genes: hmgA (BRX40_06650, A0A1L6J8J6)
  homogentisate + O2 = 4-maleylacetoacetate + H(+) [RHEA:15449]

Not placed at a step:
Other members. Genes: BRX40_06655 (A0A1L6J8I3)
